# Chaf1b
Organism: Rattus norvegicus (translated from human by orthology)
Evidence: text mining, prediction, high-throughput screens or automatic expansion of pathway diagrams; not curated as such by hand
Identifier: F7F971

Text-mined or predicted regulation:
1. A6JJR8 acts on Chaf1b [NetworKIN; PMID 17570479]
2. Gsk3b acts on Chaf1b [NetworKIN; PMID 17570479]
3. Transcription factors without a cited paper, each regulates transcription of Chaf1b: A0A8I5ZMQ8, E2f4, Ets1, Fos, Foxa1, Gata2, Tal1 [PAZAR, DoRothEA confidence D]; Egr1 [JASPAR, PAZAR, DoRothEA confidence C]